UMP biosynthesis via de novo pathway in Scophthalmus maximus

Class: Pyrimidine metabolism. Proteins placed by automatic annotation (unreviewed entries).

Sub-pathway: (S)-dihydroorotate from bicarbonate
Step 2 of 3: aspartate carbamoyltransferase (EC 2.1.3.2); carbamoyl-phosphate synthase (glutamine-hydrolyzing) (EC 6.3.5.5); dihydroorotase (EC 3.5.2.3); carbamoyl-phosphate synthase (ammonia) (EC 6.3.4.16); glutaminase (EC 3.5.1.2). Genes: SMAX5B_000177 (A0A2U9D0S4)
  carbamoyl phosphate + L-aspartate = N-carbamoyl-L-aspartate + phosphate + H(+) [RHEA:20013]
  hydrogencarbonate + L-glutamine + 2 ATP + H2O = carbamoyl phosphate + L-glutamate + 2 ADP + phosphate + 2 H(+) [RHEA:18633]
  (S)-dihydroorotate + H2O = N-carbamoyl-L-aspartate + H(+) [RHEA:24296]
  hydrogencarbonate + NH4(+) + 2 ATP = carbamoyl phosphate + 2 ADP + phosphate + 2 H(+) [RHEA:18029]
  L-glutamine + H2O = L-glutamate + NH4(+) [RHEA:15889]

Sub-pathway: orotate from (S)-dihydroorotate (quinone route)
Step 1 of 1: dihydroorotate dehydrogenase (quinone) (EC 1.3.5.2). Genes: SMAX5B_012394 (A0A2U9BCD8)
  (S)-dihydroorotate + a quinone = orotate + a quinol [RHEA:30187]

Sub-pathway: UMP from orotate
Step 2 of 2: orotidine-5'-phosphate decarboxylase (EC 4.1.1.23); orotate phosphoribosyltransferase (EC 2.4.2.10). Genes: SMAX5B_018407 (A0A2U9C8K6)
  orotidine 5'-phosphate + H(+) = UMP + CO2 [RHEA:11596]
  orotidine 5'-phosphate + diphosphate = orotate + 5-phospho-alpha-D-ribose 1-diphosphate [RHEA:10380]
